Organism: Mus musculus (translated from human by orthology)
Evidence: text mining, prediction, high-throughput screens or automatic expansion of pathway diagrams; not curated as such by hand

Text-mined or predicted regulation:
Bhlha15 (Class A basic helix-loop-helix protein 15) induces transcription of [this gene product] [ExTRI; PMID 12829745]
Esr1 (Estrogen receptor) induces transcription of [this gene product] [GEREDB; PMID 15028626]
Myb induces transcription of [this gene product] [ExTRI; PMID 24863159]
Pax3 induces transcription of [this gene product] [ExTRI; PMID 11335942]
Sp1 induces transcription of [this gene product] [ExTRI; PMID 9849966]
Transcription factors without a cited paper, each regulates transcription of [this gene product]: Cebpa, Ctcf, E2f1, Fos, Mitf, Prdm14, Stat1 [PAZAR, DoRothEA confidence D]; E2f4, Jun [RegNetwork, TRED, DoRothEA confidence D]; Tfap2c [ARACNe-GTEx, PAZAR, DoRothEA confidence D]

Target: Gjb2
Identifier: Q00977
Protein name: Gap junction beta-2 protein